Protein modification > phosphorylation > protein serine/threonine phosphatase superfamily > PPP Fe-Zn-dependent phosphatase families > PP4-class phosphatase complex > catalytic component PP4c
Panicum hallii, MapMan bin assignment (PLAZA 5.0)

Identifier: 18.4.25.1.3.1
Parent bin: Protein modification > phosphorylation > protein serine/threonine phosphatase superfamily > PPP Fe-Zn-dependent phosphatase families > PP4-class phosphatase complex

Genes assigned to this bin (1):
- Pahal.2G205600
